A KEGG organism pathway
Organism: Homarus americanus (American lobster) (Eukaryotes > Animals > other Arthropods > Crustaceans)
Derived from the reference map by orthology, which does not show that the pathway is active here.

Reaction sequence 1
1. D-Galactose <=> alpha-D-Galactose (R10619, EC 5.1.3.3). Catalysed by aldose 1-epimerase: 121865465.
2. alpha-D-Galactose => alpha-D-Galactose 1-phosphate. ATP + alpha-D-Galactose <=> ADP + alpha-D-Galactose 1-phosphate (R01092, EC 2.7.1.6). Catalysed by galactokinase: 121860938.
3. alpha-D-Galactose 1-phosphate + UDP-glucose <=> UDP-alpha-D-galactose + D-Glucose 1-phosphate. UDP-glucose + alpha-D-Galactose 1-phosphate <=> D-Glucose 1-phosphate + UDP-alpha-D-galactose (R00955, EC 2.7.7.12). Catalysed by UDPglucose--hexose-1-phosphate uridylyltransferase: Galt (121859568).
4. UDP-alpha-D-galactose <=> UDP-glucose. UDP-glucose <=> UDP-alpha-D-galactose (R00291, EC 5.1.3.2). Catalysed by UDP-glucose 4-epimerase: 121854806, 121868971, 121872375.

Further reactions
  D-Tagatose 6-phosphate <=> D-Tagatose 1,6-bisphosphate. D-Tagatose 6-phosphate + ATP <=> D-Tagatose 1,6-bisphosphate + ADP (R03236, EC 2.7.1.11). Catalysed by 6-phosphofructokinase 1: Pfk (121872551).
  D-Tagatose 6-phosphate <=> D-Tagatose 1,6-bisphosphate. CTP + D-Tagatose 6-phosphate <=> CDP + D-Tagatose 1,6-bisphosphate (R03237, EC 2.7.1.11). Catalysed by 6-phosphofructokinase 1: Pfk.
  D-Tagatose 6-phosphate <=> D-Tagatose 1,6-bisphosphate. UTP + D-Tagatose 6-phosphate <=> UDP + D-Tagatose 1,6-bisphosphate (R03238, EC 2.7.1.11). Catalysed by 6-phosphofructokinase 1: Pfk.
  D-Tagatose 6-phosphate <=> D-Tagatose 1,6-bisphosphate. ITP + D-Tagatose 6-phosphate <=> IDP + D-Tagatose 1,6-bisphosphate (R03239, EC 2.7.1.11). Catalysed by 6-phosphofructokinase 1: Pfk.
  Lactose => alpha-D-Glucose + D-Galactose. Lactose + H2O <=> alpha-D-Glucose + D-Galactose (R01678, EC 3.2.1.23). Catalysed by beta-galactosidase: 121867758, 121869493.
  alpha-D-Glucose <=> alpha-D-Glucose 6-phosphate. ATP + alpha-D-Glucose <=> ADP + alpha-D-Glucose 6-phosphate (R01786, EC 2.7.1.1). Catalysed by hexokinase: 121858699, Hex-A (121859499).
  alpha-D-Glucose 6-phosphate <=> alpha-D-Glucose. alpha-D-Glucose 6-phosphate + H2O <=> alpha-D-Glucose + Orthophosphate (R01788, EC 3.1.3.9). Catalysed by glucose-6-phosphatase: 121862852, 121873555.
  Sucrose => D-Glucose + D-Fructose. Sucrose + H2O <=> D-Fructose + D-Glucose (R00801, EC 3.2.1.20). Catalysed by alpha-glucosidase: 121853629, 121865991, 121870348, 121875883, 121875884; maltase-glucoamylase: 121857099; lysosomal alpha-glucosidase: 121869389, 121872613.
  D-Glucose 1-phosphate <=> UDP-glucose. UTP + D-Glucose 1-phosphate <=> Diphosphate + UDP-glucose (R00289, EC 2.7.7.9). Catalysed by UTP--glucose-1-phosphate uridylyltransferase: 121855000, 121868847.
  D-Glucose 1-phosphate <=> alpha-D-Glucose 6-phosphate (R00959, EC 5.4.2.2). Catalysed by phosphoglucomutase: Pgm1 (121876585); phosphoglucomutase / phosphopentomutase: Pgm2a (121859262).

The pathway described above: Galactose metabolism - Homarus americanus (American lobster)
KEGG pathway hame00052
Class: Metabolism > Carbohydrate metabolism

Modules complete in this genome
  Galactose degradation, Leloir pathway, galactose => alpha-D-glucose-1P (M00632)
  UDP-Gal biosynthesis, Gal => UDP-Gal (M00554)
